DNA damage response > DNA repair polymerase activities > DNA polymerase kappa (POLK)
Erigeron canadensis, MapMan bin assignment (PLAZA 5.0)

Identifier: 14.2.3
Parent bin: DNA damage response > DNA repair polymerase activities

Genes assigned to this bin (1):
- ECA236G3688
